Organism: Caballeronia pedi. Proteins placed by automatic annotation (unreviewed entries).

Sub-pathway: 2-oxobutanoate from L-threonine
Step 1 of 1: threonine ammonia-lyase (EC 4.3.1.19). Genes: ilvA (AWB80_00167, A0A157Z3J8)
  L-threonine = 2-oxobutanoate + NH4(+) [RHEA:22108]

Sub-pathway: L-isoleucine from 2-oxobutanoate
Step 1 of 4: acetolactate synthase (EC 2.2.1.6). Genes: AWB80_00553 (A0A157ZCC9), AWB80_04926 (A0A158CAW5), AWB80_04927 (A0A158CB47)
  2 pyruvate + H(+) = (2S)-2-acetolactate + CO2 [RHEA:25249]
Step 2 of 4: ketol-acid reductoisomerase (NADP(+)) (EC 1.1.1.86); ketol-acid reductoisomerase [NAD(P)(+)] (EC 1.1.1.383). Genes: ilvC (AWB80_04925, A0A158CB24)
  (2R)-2,3-dihydroxy-3-methylbutanoate + NADP(+) = (2S)-2-acetolactate + NADPH + H(+) [RHEA:22068]
  (2R,3R)-2,3-dihydroxy-3-methylpentanoate + NADP(+) = (S)-2-ethyl-2-hydroxy-3-oxobutanoate + NADPH + H(+) [RHEA:13493]
Step 3 of 4: dihydroxy-acid dehydratase (EC 4.2.1.9). Genes: ilvD (AWB80_00493, A0A157Z9E0), ilvD (AWB80_07850, A0A158E1N3)
  (2R,3R)-2,3-dihydroxy-3-methylpentanoate = (S)-3-methyl-2-oxopentanoate + H2O [RHEA:27694]
  (2R)-2,3-dihydroxy-3-methylbutanoate = 3-methyl-2-oxobutanoate + H2O [RHEA:24809]
Step 4 of 4: branched-chain-amino-acid transaminase (EC 2.6.1.42). Genes: ilvE (AWB80_00351, A0A157Z6N1)
  L-leucine + 2-oxoglutarate = 4-methyl-2-oxopentanoate + L-glutamate [RHEA:18321]
  L-valine + 2-oxoglutarate = 3-methyl-2-oxobutanoate + L-glutamate [RHEA:24813]
  L-isoleucine + 2-oxoglutarate = (S)-3-methyl-2-oxopentanoate + L-glutamate [RHEA:24801]
Step 4 of 4: branched-chain-amino-acid transaminase (EC 2.6.1.42). Genes: AWB80_01090 (A0A157ZPA3)
  L-valine + 2-oxoglutarate = 3-methyl-2-oxobutanoate + L-glutamate [RHEA:24813]
  L-isoleucine + 2-oxoglutarate = (S)-3-methyl-2-oxopentanoate + L-glutamate [RHEA:24801]
  L-leucine + 2-oxoglutarate = 4-methyl-2-oxopentanoate + L-glutamate [RHEA:18321]

Pathway: L-isoleucine biosynthesis (amino-acid biosynthesis) in Caballeronia pedi.
